LPS O-antigen biosynthesis in Kineobactrum sediminis

Class: Bacterial outer membrane biogenesis. Proteins placed by automatic annotation (unreviewed entries).

Member: dTDP-4-dehydrorhamnose reductase (EC 1.1.1.133). Genes: CWI75_17015 (A0A2N5XYE4), rfbD (CWI75_03145, A0A2N5Y7K1)
  dTDP-beta-L-rhamnose + NADP(+) = dTDP-4-dehydro-beta-L-rhamnose + NADPH + H(+) [RHEA:21796]
